A KEGG organism pathway
Organism: Caminibacter mediatlanticus (Prokaryotes > Bacteria > Campylobacterota > Caminibacter)
Derived from the reference map by orthology, which does not show that the pathway is active here.

Reaction sequence 1:
Step 1: L-Serine <=> O-Acetyl-L-serine. L-Serine + Acetyl-CoA <=> O-Acetyl-L-serine + CoA (R00586, EC 2.3.1.30). Catalysed by serine O-acetyltransferase: cysE (FE773_06795).
Step 2: O-Acetyl-L-serine + Hydrogen sulfide => L-Cysteine. O-Acetyl-L-serine + Hydrogen sulfide <=> L-Cysteine + Acetate (R00897, EC 2.5.1.47). Catalysed by cysteine synthase: FE773_02180.

Reaction sequence 2 (genes listed for only part of it):
Step 1: L-Aspartate => 4-Phospho-L-aspartate. ATP + L-Aspartate <=> ADP + 4-Phospho-L-aspartate (R00480, EC 2.7.2.4). Catalysed by aspartate kinase: FE773_05265.
Step 2: 4-Phospho-L-aspartate => L-Aspartate 4-semialdehyde. L-Aspartate 4-semialdehyde + Orthophosphate + NADP+ <=> 4-Phospho-L-aspartate + NADPH + H+ (R02291, EC 1.2.1.11). Catalysed by aspartate-semialdehyde dehydrogenase: FE773_06385.
Step 3: L-Aspartate 4-semialdehyde <=> L-Homoserine. L-Homoserine + NAD+ <=> L-Aspartate 4-semialdehyde + NADH + H+ (R01773, EC 1.1.1.3). Catalysed by homoserine dehydrogenase: FE773_03255. Alternatively: L-Homoserine + NADP+ <=> L-Aspartate 4-semialdehyde + NADPH + H+ (R01775, EC 1.1.1.3). Catalysed by homoserine dehydrogenase: FE773_03255.
Step 4: L-Homoserine <=> O-Succinyl-L-homoserine. Succinyl-CoA + L-Homoserine <=> CoA + O-Succinyl-L-homoserine (R01777, EC 2.3.1.46). Catalysed by homoserine O-acetyltransferase/O-succinyltransferase: FE773_06470.
Step 5: O-Succinyl-L-homoserine => L-Cystathionine. Reaction R03260. No gene is listed for this step.
Step 6: From the product of step 3: L-Homoserine => O-Phospho-L-homoserine. ATP + L-Homoserine <=> ADP + O-Phospho-L-homoserine (R01771, EC 2.7.1.39). Catalysed by homoserine kinase: FE773_08655.
Step 7: O-Phospho-L-homoserine => L-Cystathionine. Reaction R13363. No gene is listed for this step.
Step 8: L-Cystathionine => L-Homocysteine. Reaction R01286. No gene is listed for this step.
Step 9: L-Homocysteine => L-Methionine. 5-Methyltetrahydropteroyltri-L-glutamate + L-Homocysteine <=> Tetrahydropteroyltri-L-glutamate + L-Methionine (R04405, EC 2.1.1.14). Catalysed by 5-methyltetrahydropteroyltriglutamate--homocysteine methyltransferase: metE (FE773_08120).

Further reactions:
- L-Methionine => S-Adenosyl-L-methionine. Orthophosphate + Diphosphate + S-Adenosyl-L-methionine <=> ATP + L-Methionine + H2O (R00177, EC 2.5.1.6). Catalysed by S-adenosylmethionine synthetase: FE773_08130.
- S-Adenosylmethioninamine => 5'-Methylthioadenosine. S-Adenosylmethioninamine + Putrescine <=> 5'-Methylthioadenosine + Spermidine (R01920, EC 2.5.1.16). Catalysed by spermidine synthase: FE773_01100.
- 5'-Methylthioadenosine => 5-Methylthio-D-ribose. 5'-Methylthioadenosine + H2O <=> Adenine + 5-Methylthio-D-ribose (R01401, EC 3.2.2.9). Catalysed by adenosylhomocysteine/aminodeoxyfutalosine nucleosidase: FE773_04290.
- S-Adenosyl-L-homocysteine => S-Ribosyl-L-homocysteine. S-Adenosyl-L-homocysteine + H2O <=> S-Ribosyl-L-homocysteine + Adenine (R00194, EC 3.2.2.9). Catalysed by adenosylhomocysteine/aminodeoxyfutalosine nucleosidase: FE773_04290.
- S-Ribosyl-L-homocysteine => L-Homocysteine. S-Ribosyl-L-homocysteine <=> (S)-4,5-Dihydroxypentane-2,3-dione + L-Homocysteine (R01291, EC 4.4.1.21). Catalysed by S-ribosylhomocysteine lyase: luxS (FE773_03165).
- Methanethiol => L-Methionine. O-Acetyl-L-homoserine + Methanethiol <=> L-Methionine + Acetate (R00651, EC 2.5.1.49). Catalysed by O-acetylhomoserine (thiol)-lyase: FE773_06480.
- L-Homoserine => O-Acetyl-L-homoserine. Acetyl-CoA + L-Homoserine <=> CoA + O-Acetyl-L-homoserine (R01776, EC 2.3.1.31). Catalysed by homoserine O-acetyltransferase/O-succinyltransferase: FE773_06470.
- O-Acetyl-L-homoserine => L-Homocysteine. O-Acetyl-L-homoserine + Hydrogen sulfide <=> L-Homocysteine + Acetate (R01287, EC 2.5.1.49). Catalysed by O-acetylhomoserine (thiol)-lyase: FE773_06480.
- O-Acetyl-L-homoserine => L-Homocysteine. O-Acetyl-L-homoserine + Thiosulfate + Thioredoxin + H+ <=> L-Homocysteine + Sulfite + Thioredoxin disulfide + Acetate (R02026). Catalysed by O-acetylhomoserine (thiol)-lyase: FE773_06480.
- 2-Oxobutanoate <=> (S)-2-Aminobutanoate. (S)-2-Aminobutanoate + 2-Oxoglutarate <=> 2-Oxobutanoate + L-Glutamate (R10991, EC 2.6.1.42). Catalysed by branched-chain amino acid aminotransferase: FE773_02235.
- 3-Sulfino-L-alanine => 3-Sulfinylpyruvate. 3-Sulfino-L-alanine + 2-Oxoglutarate <=> 3-Sulfinylpyruvate + L-Glutamate (R02619, EC 2.6.1.1). Catalysed by aspartate aminotransferase: FE773_06805.
- L-Cysteine <=> Mercaptopyruvate. L-Cysteine + 2-Oxoglutarate <=> Mercaptopyruvate + Glutamate (R00896, EC 2.6.1.1). Catalysed by aspartate aminotransferase: FE773_06805.
- L-Cysteate <=> 3-Sulfopyruvate. L-Cysteate + 2-Oxoglutarate <=> 3-Sulfopyruvate + L-Glutamate (R02433, EC 2.6.1.1). Catalysed by aspartate aminotransferase: FE773_06805.
- 3-Phosphonooxypyruvate <=> 3-Phospho-D-glycerate. 3-Phospho-D-glycerate + NAD+ <=> 3-Phosphonooxypyruvate + NADH + H+ (R01513, EC 1.1.1.95). Catalysed by D-3-phosphoglycerate dehydrogenase / 2-oxoglutarate reductase: FE773_06250.
- O-Phospho-L-serine => L-Cysteine. O-Phospho-L-serine + Hydrogen sulfide <=> L-Cysteine + Orthophosphate (R07274, EC 2.5.1.47). Catalysed by cysteine synthase: FE773_02180.
- (2R)-3-Sulfolactate <=> 3-Sulfopyruvate. (2R)-3-Sulfolactate + NAD+ <=> 3-Sulfopyruvate + NADH + H+ (R07136, EC 1.1.1.37). Catalysed by malate dehydrogenase: FE773_05160.

Compounds on the reference map, across all species:
S-Adenosyl-L-methionine; S-Adenosyl-L-homocysteine; Pyruvate; L-Alanine; L-Aspartate; Glutathione; Sulfate; L-Serine; L-Methionine; Sulfite; L-Cysteine; 2-Oxobutanoate; L-Homocysteine; 5'-Methylthioadenosine; 3-Phospho-D-glycerate; L-Homoserine; Hydrogen sulfide; Methanethiol; L-Aspartate 4-semialdehyde; L-Cystine; L-Cysteate; 3-Sulfino-L-alanine; D-Cysteine; Mercaptopyruvate; O-Acetyl-L-serine; O-Phospho-L-serine; O-Acetyl-L-homoserine; O-Phospho-L-homoserine; O-Succinyl-L-homoserine; S-Adenosylmethioninamine; 4-Methylthio-2-oxobutanoic acid; 1-Aminocyclopropane-1-carboxylate; L-Homocystine; Thiocysteine; Dehydroalanine; L-Cystathionine; (S)-2-Aminobutanoate; L-Methionine S-oxide; 4-Phospho-L-aspartate; 5-Methylthio-D-ribose; N-Formylmethionine; 3-Phosphonooxypyruvate; S-Inosyl-L-homocysteine; S-Ribosyl-L-homocysteine; S-Methyl-5-thio-D-ribose 1-phosphate; S-Methyl-5-thio-D-ribulose 1-phosphate; Nicotianamine; Aminoacyl-L-methionine; S-Glutathionyl-L-cysteine; 3-Sulfinylpyruvate; 3-Sulfopyruvate; 3-Mercaptolactate; S-Sulfo-L-cysteine; Ethylene; 3-(Methylthio)propanoate; Sulfur dioxide; 1-Deoxy-D-xylulose 5-phosphate; HSO3-; (S)-3-Sulfolactate; (2R)-3-Sulfolactate; 1,2-Dihydroxy-5-(methylthio)pent-1-en-3-one; 2,3-Diketo-5-methylthiopentyl-1-phosphate; 2-Hydroxy-3-keto-5-methylthiopentenyl-1-phosphate; N-Acyl-L-homoserine lactone; 5'-S-Methyl-5'-thioinosine; gamma-L-Glutamyl-L-2-aminobutyrate; Ophthalmate; S-Methyl-1-thio-D-xylulose 5-phosphate

Name of this pathway: Cysteine and methionine metabolism - Caminibacter mediatlanticus
KEGG pathway cmed00270
Class: Metabolism > Amino acid metabolism

Cysteine and methionine are sulfur-containing amino acids. Cysteine is synthesized from serine through different pathways in different organism groups. In bacteria and plants, cysteine is converted from serine (via acetylserine) by transfer of hydrogen sulfide. In animals, methionine-derived homocysteine is used as sulfur source and its condensation product with serine (cystathionine) is converted to cysteine. Cysteine is metabolized to pyruvate in multiple routes. Methionine is an essential amino acid, which animals cannot synthesize. In bacteria and plants, methionine is synthesized from aspartate. S-Adenosylmethionine (SAM), synthesized from methionine and ATP, is a methyl group donor in many important transfer reactions including DNA methylation for regulation of gene expression. SAM may also be used to regenerate methionine in the methionine salvage pathway.

Modules complete in this genome:
- Cysteine biosynthesis, serine => cysteine (M00021)

Related pathways:
- Glycolysis / Gluconeogenesis; Alanine, aspartate and glutamate metabolism; Glycine, serine and threonine metabolism; Valine, leucine and isoleucine biosynthesis; Glutathione metabolism; Pyruvate metabolism; Propanoate metabolism; Pantothenate and CoA biosynthesis; Terpenoid backbone biosynthesis; Sulfur metabolism
